Organism: Sulfurimicrobium lacus skT11, genome GCF_011764585.1 (Betaproteobacteria); 33 of 33 orthologous groups of one pathway present.

- RplA, Ribosomal protein L1 (COG0081): SKTS_RS02750 (WP_173059972.1, 231 aa)
- RplB, Ribosomal protein L2 (COG0090): SKTS_RS02815 (WP_173060006.1, 277 aa)
- RplC, Ribosomal protein L3 (COG0087): SKTS_RS02800 (WP_173060000.1, 214 aa)
- RplD, Ribosomal protein L4 (COG0088): SKTS_RS02805 (WP_173060003.1, 206 aa)
- RplE, Ribosomal protein L5 (COG0094): SKTS_RS02860 (WP_173060033.1, 179 aa)
- RplF, Ribosomal protein L6P/L9E (COG0097): SKTS_RS02875 (WP_173060042.1, 177 aa)
- RplI, Ribosomal protein L9 (COG0359): SKTS_RS09390 (WP_173063748.1, 149 aa)
- RplJ, Ribosomal protein L10 (COG0244): SKTS_RS02755 (WP_173059975.1, 163 aa)
- RplK, Ribosomal protein L11 (COG0080): SKTS_RS02745 (WP_173059969.1, 143 aa)
- RplL, Ribosomal protein L7/L12 (COG0222): SKTS_RS02760 (WP_173059978.1, 123 aa)
- RplM, Ribosomal protein L13 (COG0102): SKTS_RS01980 (WP_173059558.1, 142 aa)
- RplN, Ribosomal protein L14 (COG0093): SKTS_RS02850 (WP_173060026.1, 122 aa)
- RplO, Ribosomal protein L15 (COG0200): SKTS_RS02895 (WP_173060054.1, 146 aa)
- RplP, Ribosomal protein L16/L10AE (COG0197): SKTS_RS02835 (WP_173060017.1, 138 aa)
- RplQ, Ribosomal protein L17 (COG0203): SKTS_RS02935 (WP_173060081.1, 130 aa)
- RplR, Ribosomal protein L18 (COG0256): SKTS_RS02880 (WP_173060045.1, 117 aa)
- RplS, Ribosomal protein L19 (COG0335): SKTS_RS16610 (WP_173067651.1, 125 aa)
- RplT, Ribosomal protein L20 (COG0292): SKTS_RS12215 (WP_173065271.1, 119 aa)
- RplU, Ribosomal protein L21 (COG0261): SKTS_RS03800 (WP_173060566.1, 103 aa)
- RplV, Ribosomal protein L22 (COG0091): SKTS_RS02825 (WP_173060012.1, 109 aa)
- RplW, Ribosomal protein L23 (COG0089): SKTS_RS02810 (WP_198420416.1, 103 aa)
- RplX, Ribosomal protein L24 (COG0198): SKTS_RS02855 (WP_173060030.1, 104 aa)
- RplY, Ribosomal protein L25 (general stress protein Ctc) (COG1825): SKTS_RS17405 (WP_173068089.1, 204 aa)
- RpmA, Ribosomal protein L27 (COG0211): SKTS_RS03795 (WP_173060563.1, 86 aa)
- RpmB, Ribosomal protein L28 (COG0227): SKTS_RS06150 (WP_173061824.1, 78 aa)
- RpmC, Ribosomal protein L29 (COG0255): SKTS_RS02840 (WP_173060020.1, 64 aa)
- RpmD, Ribosomal protein L30/L7E (COG1841): SKTS_RS02890 (WP_173060051.1, 62 aa)
- RpmE, Ribosomal protein L31 (COG0254): SKTS_RS03990 (WP_173060672.1, 67 aa)
- RpmF, Ribosomal protein L32 (COG0333): SKTS_RS10085 (WP_173064118.1, 59 aa)
- RpmG, Ribosomal protein L33 (COG0267): SKTS_RS06145 (WP_173061821.1, 55 aa)
- RpmH, Ribosomal protein L34 (COG0230): SKTS_RS18750 (WP_173068754.1, 44 aa)
- RpmI, Ribosomal protein L35 (COG0291): SKTS_RS12220 (WP_173065274.1, 65 aa)
- RpmJ, Ribosomal protein L36 (COG0257): SKTS_RS02910 (WP_173060064.1, 37 aa)

Pathway or system: Ribosome 50S subunit.
